Organism: Lachnospira pectinoschiza. Proteins placed by automatic annotation (unreviewed entries).

Sub-pathway: CDP-diacylglycerol from sn-glycerol 3-phosphate
Step 3 of 3: phosphatidate cytidylyltransferase (EC 2.7.7.41). Genes: SAMN05216544_2111 (A0A1G9ZDN0)
  a 1,2-diacyl-sn-glycero-3-phosphate + CTP + H(+) = a CDP-1,2-diacyl-sn-glycerol + diphosphate [RHEA:16229]

Pathway: CDP-diacylglycerol biosynthesis (phospholipid metabolism) in Lachnospira pectinoschiza.
